A KEGG organism pathway
Organism: Musicola paradisiaca (Prokaryotes > Bacteria > Enterobacteria > Musicola)
The steps and any description are KEGG's general ones. This genome's genes are matched to them by orthology.

Genes:
* Dd703_2126: DNA polymerase II beta subunit [K02345; EC 2.7.7.7]
* Dd703_2838: DNA polymerase III, epsilon subunit [K02342; EC 2.7.7.7]
* Dd703_2965: DNA polymerase III, alpha subunit [K02337; EC 2.7.7.7]
* Dd703_1019: DNA polymerase III, subunits gamma and tau [K02343; EC 2.7.7.7]
* Dd703_1593: DNA polymerase III, delta prime subunit [K02341; EC 2.7.7.7]
* Dd703_1096: DNA polymerase III, delta subunit [K02340; EC 2.7.7.7]
* Dd703_3324: DNA polymerase III psi subunit [K02344; EC 2.7.7.7]
* Dd703_3558: DNA-directed DNA polymerase [K02339; EC 2.7.7.7]
* Dd703_0002: DNA polymerase III, beta subunit [K02338; EC 2.7.7.7]
* Dd703_0741: replicative DNA helicase [K02314; EC 5.6.2.3]
* Dd703_3369: DNA primase [K02316; EC 2.7.7.101]
* Dd703_0723: single-strand binding protein [K03111]
* Dd703_2839: Ribonuclease H [K03469; EC 3.1.26.4]
* Dd703_2966: Ribonuclease H [K03470; EC 3.1.26.4]
* Dd703_3967: DNA polymerase I [K02335; EC 2.7.7.7]
* Dd703_0835: DNA ligase, NAD-dependent [K01972; EC 6.5.1.2]
* Dd703_3947: DNA ligase (NAD(+)) [K01972; EC 6.5.1.2]

The pathway described above: DNA replication - Musicola paradisiaca
KEGG pathway dda03030
Class: Genetic Information Processing > Replication and repair
